A KEGG organism pathway
Organism: Marivirga arenosa (Prokaryotes > Bacteria > Bacteroidota > Marivirga)
Projected from a reference pathway through KEGG orthologs, so not all of it need apply to this organism.
Only part of this genome's gene assignments is listed here.

[Reactions]
UDP-N-acetyl-alpha-D-glucosamine => UDP-3-O-(3-hydroxytetradecanoyl)-N-acetylglucosamine. (3R)-3-Hydroxytetradecanoyl-[acyl-carrier protein] + UDP-N-acetyl-alpha-D-glucosamine <=> Acyl-carrier protein + UDP-3-O-(3-hydroxytetradecanoyl)-N-acetylglucosamine (R04567, EC 2.3.1.129). Catalysed by UDP-N-acetylglucosamine acyltransferase: lpxA (QYS47_05410).
UDP-3-O-(3-hydroxytetradecanoyl)-D-glucosamine => UDP-2,3-bis(3-hydroxytetradecanoyl)glucosamine. UDP-3-O-(3-hydroxytetradecanoyl)-D-glucosamine + (3R)-3-Hydroxytetradecanoyl-[acyl-carrier protein] <=> UDP-2,3-bis(3-hydroxytetradecanoyl)glucosamine + Acyl-carrier protein (R04550, EC 2.3.1.191). Catalysed by UDP-3-O-[3-hydroxymyristoyl] glucosamine N-acyltransferase: lpxD (QYS47_05395).
UDP-2,3-bis(3-hydroxytetradecanoyl)glucosamine + Lipid X => Lipid A disaccharide. UDP-2,3-bis(3-hydroxytetradecanoyl)glucosamine + Lipid X <=> UDP + Lipid A disaccharide (R04606, EC 2.4.1.182). Catalysed by lipid-A-disaccharide synthase: lpxB (QYS47_20810).
Lipid A disaccharide => 2,3,2'3'-Tetrakis(3-hydroxytetradecanoyl)-D-glucosaminyl-1,6-beta-D-glucosamine 1,4'-bisphosphate. ATP + Lipid A disaccharide <=> ADP + 2,3,2'3'-Tetrakis(3-hydroxytetradecanoyl)-D-glucosaminyl-1,6-beta-D-glucosamine 1,4'-bisphosphate (R04657, EC 2.7.1.130). Catalysed by tetraacyldisaccharide 4'-kinase: lpxK (QYS47_03220).

The pathway described above: Lipopolysaccharide biosynthesis - Marivirga arenosa
KEGG pathway marp00540
Class: Metabolism > Glycan biosynthesis and metabolism
